Root angle formation: elongation and curvature response

Organism: Oryza minuta
Source: Plant Reactome R-OMI-9916190; GO: gravitropism (GO:0009630)

Inferred computationally, by protein orthology, from the curated rice pathway; names of forms and residue numbers follow that pathway's proteins.

Parent pathway: Root gravitropism
Sub-pathways:
- Reactive oxygen species (ROS) homeostasis

Members (sub-pathways included) (43): MiLcomp114916_c0_seq1, MiLcomp126570_c0_seq1, MiLcomp132857_c0_seq1, MiLcomp133280_c0_seq1, MiLcomp133280_c0_seq10, MiLcomp133280_c0_seq11, MiLcomp133280_c0_seq3, MiLcomp133280_c0_seq4, MiLcomp133280_c0_seq5, MiLcomp133280_c0_seq7, MiLcomp133280_c0_seq8, MiLcomp133792_c0_seq1, MiLcomp133792_c0_seq2, MiLcomp137616_c0_seq1, MiLcomp137652_c0_seq1, MiLcomp1378284_c0_seq1, MiLcomp138882_c0_seq1, MiLcomp138882_c0_seq10, MiLcomp138882_c0_seq11, MiLcomp138882_c0_seq12, MiLcomp138882_c0_seq13, MiLcomp138882_c0_seq14, MiLcomp138882_c0_seq2, MiLcomp138882_c0_seq3, MiLcomp138882_c0_seq4, MiLcomp138882_c0_seq5, MiLcomp138882_c0_seq6, MiLcomp138882_c0_seq7, MiLcomp138882_c0_seq8, MiLcomp138882_c0_seq9, MiLcomp140220_c0_seq1, MiLcomp141884_c0_seq1, MiLcomp141884_c0_seq2, MiLcomp141884_c0_seq3, MiLcomp142851_c1_seq12, MiLcomp142851_c1_seq14, MiLcomp142851_c1_seq21, MiLcomp142851_c1_seq22, MiLcomp142851_c1_seq23, MiLcomp142851_c1_seq25, MiLcomp4587050_c0_seq1, MiLcomp72644_c0_seq1, MiLcomp80258_c0_seq1
Oryza sativa Japonica Group genes: CPK13, CPK5, RBOHE, RBOHF